Mureine biosynthesis in Methanothermobacter thermautotrophicus Delta H

Genome GCF_000008645.1 (Euryarchaeota); 5 of 11 orthologous groups present.

- MurD, UDP-N-acetylmuramoylalanine-D-glutamate ligase (COG0771; EC 6.3.2.9): MTH_RS02470 (WP_010876171.1, 404 aa), MTH_RS09990 (WP_143485745.1, 308 aa)
  UDP-N-acetyl-alpha-D-muramoyl-L-alanine + D-glutamate + ATP = UDP-N-acetyl-alpha-D-muramoyl-L-alanyl-D-glutamate + ADP + phosphate + H(+)
- MurE, UDP-N-acetylmuramyl tripeptide synthase (COG0769; EC 6.3.2.13): MTH_RS02460 (WP_276324390.1, 648 aa)
  UDP-N-acetyl-alpha-D-muramoyl-L-alanyl-D-glutamate + meso-2,6-diaminopimelate + ATP = UDP-N-acetyl-alpha-D-muramoyl-L-alanyl-gamma-D-glutamyl-meso-2,6-diaminopimelate + ADP + phosphate + H(+)
- MurF, UDP-N-acetylmuramyl pentapeptide synthase (COG0770; EC 6.3.2.10): MTH_RS04120 (WP_143485764.1, 437 aa)
  UDP-N-acetyl-alpha-D-muramoyl-L-alanyl-gamma-D-glutamyl-L-lysine + D-alanyl-D-alanine + ATP = UDP-N-acetyl-alpha-D-muramoyl-L-alanyl-gamma-D-glutamyl-L-lysyl-D-alanyl-D-alanine + ADP + phosphate + H(+)
- Rfe, UDP-N-acetylmuramyl pentapeptide phosphotransferase/UDP-N-acetylglucosamine-1-phosphate transferase (COG0472; EC 2.7.8.13): MTH_RS02735 (WP_048060851.1, 323 aa), MTH_RS03445 (WP_010876374.1, 351 aa)
  UDP-N-acetyl-alpha-D-muramoyl-L-alanyl-gamma-D-glutamyl-L-lysyl-D-alanyl-D-alanine + di-trans,octa-cis-undecaprenyl phosphate = Mur2Ac(oyl-L-Ala-gamma-D-Glu-L-Lys-D-Ala-D-Ala)-di-trans,octa-cis-undecaprenyl diphosphate + UMP
- MurG, UDP-N-acetylglucosamine:LPS N-acetylglucosamine transferase (COG0707; EC 2.4.1.227): MTH_RS06990 (WP_010877072.1, 338 aa), MTH_RS07885 (WP_238374195.1, 229 aa)
  Mur2Ac(oyl-L-Ala-gamma-D-Glu-L-Lys-D-Ala-D-Ala)-di-trans,octa-cis-undecaprenyl diphosphate + UDP-N-acetyl-alpha-D-glucosamine = beta-D-GlcNAc-(1->4)-Mur2Ac(oyl-L-Ala-gamma-D-Glu-L-Lys-D-Ala-D-Ala)-di-trans,octa-cis-undecaprenyl diphosphate + UDP + H(+)
Not found in this genome: MurA (COG0766), MurB (COG0812), MurC (COG0773), MurI (COG0796), DdlA (COG1181), Alr (COG0787)
